# Chromatin organisation > DNA methylation > RNA-independent DNA methylation > DNA methyltransferase (MET)

Organism: Brassica oleracea
Source: MapMan bin assignment (PLAZA 5.0)

Genes assigned to this bin (3):
- BolC4t26803H
- BolC7t44532H
- BolC8t51587H

Identifier: 12.5.2.2
Parent bin: Chromatin organisation > DNA methylation > RNA-independent DNA methylation
